A KEGG organism pathway
Organism: Amycolatopsis nalaikhensis (Prokaryotes > Bacteria > Actinomycetota > Amycolatopsis)
The steps and any description are KEGG's general ones. This genome's genes are matched to them by orthology.
Only part of this genome's gene assignments is listed here.

[Reactions]
  alpha-D-Galactose => alpha-D-Galactose 1-phosphate. ATP + alpha-D-Galactose <=> ADP + alpha-D-Galactose 1-phosphate (R01092, EC 2.7.1.6). Catalysed by galactokinase: galK (QP939_50380).
  D-Galactonate => 2-Dehydro-3-deoxy-D-galactonate. D-Galactonate <=> 2-Dehydro-3-deoxy-D-galactonate + H2O (R03033, EC 4.2.1.6). Catalysed by galactonate dehydratase: dgoD (QP939_15305).
  alpha-D-Galactosyl-(1->3)-1D-myo-inositol <=> D-Galactose + myo-Inositol. alpha-D-Galactosyl-(1->3)-1D-myo-inositol + H2O <=> myo-Inositol + D-Galactose (R01194, EC 3.2.1.22). Catalysed by alpha-galactosidase: QP939_01215, QP939_28160.
  Raffinose => Sucrose. Raffinose + H2O <=> D-Galactose + Sucrose (R01103, EC 3.2.1.22). Catalysed by alpha-galactosidase: QP939_01215, QP939_28160.
  Sucrose => D-Glucose + D-Fructose. Sucrose + H2O <=> D-Fructose + D-Glucose (R00801, EC 3.2.1.20). Catalysed by alpha-glucosidase: QP939_43355.
  Melibiose => D-Galactose + D-Glucose. Melibiose + H2O <=> D-Galactose + D-Glucose (R01101, EC 3.2.1.22). Catalysed by alpha-galactosidase: QP939_01215, QP939_28160.
  Stachyose => D-Galactose + Raffinose. Stachyose + H2O <=> Raffinose + D-Galactose (R03634, EC 3.2.1.22). Catalysed by alpha-galactosidase: QP939_01215, QP939_28160.
  D-Gal alpha 1->6D-Gal alpha 1->6D-Glucose => Melibiose + D-Galactose. D-Gal alpha 1->6D-Gal alpha 1->6D-Glucose + H2O <=> D-Galactose + Melibiose (R05549, EC 3.2.1.22). Catalysed by alpha-galactosidase: QP939_01215, QP939_28160.
  3-beta-D-Galactosyl-sn-glycerol <=> Glycerol + D-Galactose. 3-beta-D-Galactosyl-sn-glycerol + H2O <=> D-Galactose + Glycerol (R01104, EC 3.2.1.22). Catalysed by alpha-galactosidase: QP939_01215, QP939_28160.
  Epimelibiose <=> D-Mannose + D-Galactose. Epimelibiose + H2O <=> D-Mannose + D-Galactose (R01329, EC 3.2.1.22). Catalysed by alpha-galactosidase: QP939_01215, QP939_28160.
  Melibiitol <=> D-Sorbitol + D-Galactose. Melibiitol + H2O <=> D-Sorbitol + D-Galactose (R02926, EC 3.2.1.22). Catalysed by alpha-galactosidase: QP939_01215, QP939_28160.

The pathway described above: Galactose metabolism - Amycolatopsis nalaikhensis
KEGG pathway anw00052
Class: Metabolism > Carbohydrate metabolism

[Modules complete in this genome]
  Galactose degradation, Leloir pathway, galactose => alpha-D-glucose-1P (M00632)
  UDP-Gal biosynthesis, Gal => UDP-Gal (M00554)
